Pathway: Phenylalanine, tyrosine and tryptophan biosynthesis - Mannheimia bovis
KEGG pathway mbos00400
Organism: Mannheimia bovis (Prokaryotes > Bacteria > other Gammaproteobacteria > Mannheimia)
Projected from a reference pathway through KEGG orthologs, so not all of it need apply to this organism.
Class: Metabolism > Amino acid metabolism

## Shikimate pathway, phosphoenolpyruvate + erythrose-4P => chorismate (module M00022, complete in this genome)
1. Phosphoenolpyruvate + D-Erythrose 4-phosphate => 2-Dehydro-3-deoxy-D-arabino-heptonate 7-phosphate. Phosphoenolpyruvate + D-Erythrose 4-phosphate + H2O <=> 2-Dehydro-3-deoxy-D-arabino-heptonate 7-phosphate + Orthophosphate (R01826, EC 2.5.1.54). Catalysed by 3-deoxy-7-phosphoheptulonate synthase: ICJ55_05200, aroG (ICJ55_07990).
2. 2-Dehydro-3-deoxy-D-arabino-heptonate 7-phosphate => 3-Dehydroquinate. 2-Dehydro-3-deoxy-D-arabino-heptonate 7-phosphate <=> 3-Dehydroquinate + Orthophosphate (R03083, EC 4.2.3.4). Catalysed by 3-dehydroquinate synthase: aroB (ICJ55_09985).
3. 3-Dehydroquinate <=> 3-Dehydroshikimate. 3-Dehydroquinate <=> 3-Dehydroshikimate + H2O (R03084, EC 4.2.1.10). Catalysed by 3-dehydroquinate dehydratase II: aroQ (ICJ55_02870).
4. 3-Dehydroshikimate <=> Shikimate. Shikimate + NADP+ <=> 3-Dehydroshikimate + NADPH + H+ (R02413, EC 1.1.1.25). Catalysed by shikimate dehydrogenase: aroE (ICJ55_10310).
5. Shikimate => Shikimate 3-phosphate. ATP + Shikimate <=> ADP + Shikimate 3-phosphate (R02412, EC 2.7.1.71). Catalysed by shikimate kinase: aroK (ICJ55_09990).
6. Shikimate 3-phosphate <=> 5-O-(1-Carboxyvinyl)-3-phosphoshikimate. Phosphoenolpyruvate + Shikimate 3-phosphate <=> Orthophosphate + 5-O-(1-Carboxyvinyl)-3-phosphoshikimate (R03460, EC 2.5.1.19). Catalysed by 3-phosphoshikimate 1-carboxyvinyltransferase: aroA (ICJ55_07465).
7. 5-O-(1-Carboxyvinyl)-3-phosphoshikimate => Chorismate. 5-O-(1-Carboxyvinyl)-3-phosphoshikimate <=> Chorismate + Orthophosphate (R01714, EC 4.2.3.5). Catalysed by chorismate synthase: aroC (ICJ55_08375).

## Tryptophan biosynthesis, chorismate => tryptophan (module M00023, complete in this genome)
1. Chorismate => Anthranilate. Chorismate + Ammonia <=> Anthranilate + Pyruvate + H2O (R00985, EC 4.1.3.27). Catalysed by anthranilate synthase component I: trpE (ICJ55_10420); anthranilate synthase component II: ICJ55_10425. Alternatively: Chorismate + L-Glutamine <=> Anthranilate + Pyruvate + L-Glutamate (R00986, EC 4.1.3.27). Catalysed by anthranilate synthase component I: trpE; anthranilate synthase component II: ICJ55_10425.
2. Anthranilate <=> N-(5-Phospho-D-ribosyl)anthranilate. N-(5-Phospho-D-ribosyl)anthranilate + Diphosphate <=> Anthranilate + 5-Phospho-alpha-D-ribose 1-diphosphate (R01073, EC 2.4.2.18). Catalysed by anthranilate phosphoribosyltransferase: trpD (ICJ55_10435).
3. N-(5-Phospho-D-ribosyl)anthranilate <=> 1-(2-Carboxyphenylamino)-1-deoxy-D-ribulose 5-phosphate (R03509, EC 5.3.1.24). Catalysed by indole-3-glycerol phosphate synthase / phosphoribosylanthranilate isomerase: trpCF (ICJ55_08795).
4. 1-(2-Carboxyphenylamino)-1-deoxy-D-ribulose 5-phosphate <=> Indoleglycerol phosphate. 1-(2-Carboxyphenylamino)-1-deoxy-D-ribulose 5-phosphate <=> Indoleglycerol phosphate + CO2 + H2O (R03508, EC 4.1.1.48). Catalysed by indole-3-glycerol phosphate synthase / phosphoribosylanthranilate isomerase: trpCF.
5. Indoleglycerol phosphate <=> L-Tryptophan. L-Serine + Indoleglycerol phosphate <=> L-Tryptophan + D-Glyceraldehyde 3-phosphate + H2O (R02722, EC 4.2.1.20). Catalysed by tryptophan synthase alpha chain: trpA (ICJ55_08615); tryptophan synthase beta chain: trpB (ICJ55_08620).

## Phenylalanine biosynthesis, chorismate => phenylpyruvate => phenylalanine (module M00024, partly present)
1. Chorismate <=> Prephenate (R01715, EC 5.4.99.5). Catalysed by chorismate mutase / prephenate dehydratase: ICJ55_04895; chorismate mutase / prephenate dehydrogenase: tyrA (ICJ55_05205).
2. Prephenate => Phenylpyruvate. Prephenate <=> Phenylpyruvate + H2O + CO2 (R01373, EC 4.2.1.51). Catalysed by chorismate mutase / prephenate dehydratase: ICJ55_04895.
3. Phenylpyruvate <=> L-Phenylalanine. L-Phenylalanine + 2-Oxoglutarate <=> Phenylpyruvate + L-Glutamate (R00694, EC 2.6.1.1, 2.6.1.9). Catalysed by aspartate aminotransferase: ICJ55_07765; histidinol-phosphate aminotransferase: hisC (ICJ55_00610), ICJ55_07460.

## Tyrosine biosynthesis, chorismate => HPP => tyrosine (module M00025, partly present)
1. Chorismate <=> Prephenate. Reaction R01715 (ICJ55_04895, tyrA), as in step 1 of module M00024.
2. Prephenate <=> 3-(4-Hydroxyphenyl)pyruvate. Prephenate + NAD+ <=> 3-(4-Hydroxyphenyl)pyruvate + CO2 + NADH + H+ (R01728, EC 1.3.1.12). Catalysed by chorismate mutase / prephenate dehydrogenase: tyrA.
3. 3-(4-Hydroxyphenyl)pyruvate <=> L-Tyrosine. L-Tyrosine + 2-Oxoglutarate <=> 3-(4-Hydroxyphenyl)pyruvate + L-Glutamate (R00734, EC 2.6.1.1, 2.6.1.9). Catalysed by aspartate aminotransferase: ICJ55_07765; histidinol-phosphate aminotransferase: hisC, ICJ55_07460.

## Further reactions
  L-Arogenate => L-Phenylalanine. L-Arogenate <=> L-Phenylalanine + H2O + CO2 (R00691, EC 4.2.1.51). Catalysed by chorismate mutase / prephenate dehydratase: ICJ55_04895.
  Indoleglycerol phosphate <=> Indole. Indoleglycerol phosphate <=> Indole + D-Glyceraldehyde 3-phosphate (R02340, EC 4.2.1.20). Catalysed by tryptophan synthase alpha chain: trpA; tryptophan synthase beta chain: trpB.
  Indole => L-Tryptophan. L-Serine + Indole <=> L-Tryptophan + H2O (R00674, EC 4.2.1.20). Catalysed by tryptophan synthase alpha chain: trpA; tryptophan synthase beta chain: trpB.

## Modules complete in this genome
  Shikimate pathway, phosphoenolpyruvate + erythrose-4P => chorismate (M00022)
  Tryptophan biosynthesis, chorismate => tryptophan (M00023)
